A KEGG organism pathway
Organism: Tardibacter chloracetimidivorans (Prokaryotes > Bacteria > Alphaproteobacteria > Tardibacter)
The steps and any description are KEGG's general ones. This genome's genes are matched to them by orthology.

Reactions
  Anthranilate => Catechol. Anthranilate + Oxygen + NADH + H+ <=> Catechol + Ammonia + CO2 + NAD+ (R00823, EC 1.14.12.1). Catalysed by anthranilate 1,2-dioxygenase large subunit: BSL82_17605; anthranilate 1,2-dioxygenase small subunit: BSL82_17600, BSL82_10945; anthranilate 1,2-dioxygenase ferredoxin component: BSL82_17580, BSL82_10940, BSL82_07435.
  Anthranilate => Catechol. Anthranilate + Oxygen + NADPH + H+ <=> Catechol + Ammonia + CO2 + NADP+ (R00825, EC 1.14.12.1). Catalysed by anthranilate 1,2-dioxygenase large subunit: BSL82_17605; anthranilate 1,2-dioxygenase small subunit: BSL82_17600, BSL82_10945; anthranilate 1,2-dioxygenase ferredoxin component: BSL82_17580, BSL82_10940, BSL82_07435.
  Crotonoyl-CoA => (S)-3-Hydroxybutanoyl-CoA. (S)-3-Hydroxybutanoyl-CoA <=> Crotonoyl-CoA + H2O (R03026, EC 4.2.1.17). Catalysed by enoyl-CoA hydratase: BSL82_14970.

The pathway described above: Aminobenzoate degradation - Tardibacter chloracetimidivorans
KEGG pathway sphj00627
Class: Metabolism > Xenobiotics biodegradation and metabolism
